Redox Metabolism in Geodermatophilus ruber DSM 45317
Subsystem of EMBL GEMs Geodermatophilus ruber DSM 45317, a genome-scale metabolic model of Geodermatophilus ruber DSM 45317. It holds 5 reactions and 6 genes.
The model file names no subsystems; reactions are grouped by the subsystem or pathway that their identifiers have in BiGG, VMH, KEGG or MetaCyc, so a group may be only a fragment of its pathway.

1. BMNMSHS
   Mycothiol (reduced) + Bimane => 2 H+ + Bimane conjugated mycothiol (mtb)  (cytosol)

2. Cys-1D-myo-inositol 2-deoxy-D-glucopyranoside synthase
   ATP + L-Cysteine + 1D-myo-inositol 2-deoxy-D-glucopyranoside => AMP + 2 H+ + Diphosphate + Cys-1D-myo-inositol 2-deoxy-D-glucopyranoside  (cytosol)
   Genes: WP_091322391.1

3. Formyl coa hydrolase, EC 3.1.2.10
   Formyl-CoA + H2O => CoA + Formate + H+  (cytosol)
   Genes: WP_091325458.1

4. Peroxidase (multiple substrates), EC 1.11.1.7
   Hydrogen peroxide + Methanol => Formaldehyde + 2 H2O  (cytosol)
   Genes: WP_091322548.1

5. Aldehyde dehydrogenase  formaldehyde  NAD, EC 1.2.1.46
   Formaldehyde + H2O + NAD+ => Formate + 2 H+ + NADH  (cytosol)
   Genes: WP_091320379.1 or WP_091326154.1 or WP_091329942.1

Genes: WP_091320379.1, WP_091326154.1, WP_091329942.1, WP_091322391.1, WP_091325458.1, WP_091322548.1